EMBL GEMs Microbacterium maritypicum MF109: Glycolysis / Gluconeogenesis
Organism: Microbacterium maritypicum MF109
24 reactions and 40 genes.
The model file names no subsystems; reactions are grouped by the subsystem or pathway that their identifiers have in BiGG, VMH, KEGG or MetaCyc, so a group may be only a fragment of its pathway.

1. Alcohol dehydrogenase (ethanol, NADP) (ALCD2y), EC 1.1.1.1, 1.1.1.184, 1.1.1.2
   Ethanol + NADP+ <=> Acetaldehyde + H+ + NADPH  (cytosol)
   Genes: WP_021198476.1 or WP_021201006.1

2. Enolase (ENO), EC 4.2.1.11
   D-Glycerate 2-phosphate <=> H2O + Phosphoenolpyruvate  (cytosol)
   Genes: WP_021199527.1

3. Pyruvate kinase (PYK), EC 2.7.1.40
   ADP + H+ + Phosphoenolpyruvate => ATP + Pyruvate  (cytosol)
   Genes: WP_021200591.1 or WP_021200727.1

4. L-lactate dehydrogenase (LDH_L), EC 1.1.1.27
   L-Lactate + NAD+ <=> H+ + NADH + Pyruvate  (cytosol)
   Genes: WP_021200718.1

5. Pyruvate dehydrogenase (PDH), EC 2.3.1.12
   CoA + NAD+ + Pyruvate => Acetyl-CoA + CO2 + NADH  (cytosol)
   Genes: WP_021199314.1 and WP_021200697.1 and WP_021200723.1

6. Glycine-cleavage complex (GCCc), EC 1.8.1.4
   NAD+ + Dihydrolipolprotein => H+ + NADH + Lipoylprotein  (cytosol)
   Genes: WP_021199688.1 and WP_021200121.1

7. PEPCK re (PEPCK_re), EC 4.1.1.32
   GTP + Oxaloacetate => CO2 + GDP + Phosphoenolpyruvate  (cytosol)
   Genes: WP_021201032.1

8. Phosphoglycerate mutase (PGM), EC 5.4.2.12
   D-Glycerate 2-phosphate <=> 3-Phospho-D-glycerate  (cytosol)
   Genes: WP_021198155.1 or WP_021198621.1 or F6W70_RS03845 [WP_021199094_1] or WP_051667860.1

9. Phosphoglycerate kinase (PGK), EC 2.7.2.3
   3-Phospho-D-glycerate + ATP <=> 3-Phospho-D-glyceroyl phosphate + ADP  (cytosol)
   Genes: WP_021201516.1

10. Glyceraldehyde-3-phosphate dehydrogenase (GAPD), EC 1.2.1.59
   Glyceraldehyde 3-phosphate + NAD+ + Phosphate <=> 3-Phospho-D-glyceroyl phosphate + H+ + NADH  (cytosol)
   Genes: WP_021201029.1 or WP_021201246.1 or WP_021201330.1 or WP_021201517.1

11. Glyceraldehyde-3-phosphate dehydrogenase (NAD(P)+) (phosphorylating) (GAPDi_nadp), EC 1.2.1.59
   3-Phospho-D-glyceroyl phosphate + H+ + NADPH => Glyceraldehyde 3-phosphate + NADP+ + Phosphate  (cytosol)
   Genes: WP_021201246.1

12. Fructose 6-phosphate aldolase (F6PA), EC 4.1.2
   D-Fructose 6-phosphate <=> Dihydroxyacetone + Glyceraldehyde 3-phosphate  (cytosol)
   Genes: WP_021198315.1

13. Fructose-bisphosphate aldolase (FBA), EC 4.1.2.13
   D-Fructose 1,6-bisphosphate <=> Dihydroxyacetone phosphate + Glyceraldehyde 3-phosphate  (cytosol)
   Genes: WP_021199556.1 or WP_021200136.1 or WP_021201706.1

14. Triose-phosphate isomerase (TPI), EC 5.3.1.1
   Dihydroxyacetone phosphate <=> Glyceraldehyde 3-phosphate  (cytosol)
   Genes: WP_021201515.1 or WP_021201516.1

15. Fructose-bisphosphatase (FBP), EC 3.1.3.11
   D-Fructose 1,6-bisphosphate + H2O => D-Fructose 6-phosphate + Phosphate  (cytosol)
   Genes: glpX [WP_017828697_1] or WP_021198649.1

16. Phosphofructokinase (PFK), EC 2.7.1.11
   ATP + D-Fructose 6-phosphate => ADP + D-Fructose 1,6-bisphosphate + H+  (cytosol)
   Genes: WP_021199414.1 and WP_021200135.1

17. Glucose-6-phosphate isomerase (PGI), EC 5.3.1.9
   D-Glucose 6-phosphate <=> D-Fructose 6-phosphate  (cytosol)
   Genes: WP_021200765.1

18. Glucose-6-phosphate phosphatase (G6PP), EC 3.1.3.9
   D-Glucose 6-phosphate + H2O => D-Glucose + Phosphate  (cytosol)
   Genes: WP_031206662.1

19. Hexokinase (D-glucose:ATP) (HEX1), EC 2.7.1.2
   ATP + D-Glucose => ADP + D-Glucose 6-phosphate + H+  (cytosol)
   Genes: WP_021198217.1 or WP_021199681.1 or WP_021200129.1 or WP_021200380.1

20. 1,4-alpha-glucan branching enzyme (glycogen -> bglycogen) (GLBRAN2), EC 2.4.1.18
   Glycogen => Branching glycogen  (cytosol)
   Genes: WP_021200491.1

21. Glycogen debranching enzyme (bglycogen -> glycogen) (GLDBRAN2), EC 2.4.1.18
   Branching glycogen => Glycogen  (cytosol)
   Genes: WP_021200493.1

22. Glycogen phosphorylase (GLCP)
   Glycogen + Phosphate => D-Glucose 1-phosphate  (cytosol)
   Genes: WP_021200491.1

23. Glucose-1-phosphate adenylyltransferase (GLGC), EC 2.7.7.27
   ATP + D-Glucose 1-phosphate + H+ => ADPglucose + Diphosphate  (cytosol)
   Genes: WP_021199987.1 or WP_021200737.1

24. Glycogen synthase (ADPGlc) (GLCS1), EC 2.4.1.21
   ADPglucose => ADP + Glycogen + H+  (cytosol)